L-lysine biosynthesis via DAP pathway in Aestuariibaculum marinum

Class: Amino-acid biosynthesis. Proteins placed by automatic annotation (unreviewed entries).

Sub-pathway: (S)-tetrahydrodipicolinate from L-aspartate
Step 1 of 4: aspartate kinase (EC 2.7.2.4). Genes: ICJ85_05985 (A0A8J6Q8R9), ICJ85_03880 (A0A8J6U3G3)
  L-aspartate + ATP = 4-phospho-L-aspartate + ADP [RHEA:23776]
Step 1 of 4: aspartate kinase (EC 2.7.2.4); homoserine dehydrogenase (EC 1.1.1.3). Genes: thrA (ICJ85_01475, A0A8J6Q0Q1), thrA (ICJ85_11555, A0A8J6U557)
  L-aspartate + ATP = 4-phospho-L-aspartate + ADP [RHEA:23776]
  L-homoserine + NAD(+) = L-aspartate 4-semialdehyde + NADH + H(+) [RHEA:15757]
  L-homoserine + NADP(+) = L-aspartate 4-semialdehyde + NADPH + H(+) [RHEA:15761]
Step 2 of 4: aspartate-semialdehyde dehydrogenase (EC 1.2.1.11). Genes: asd (ICJ85_04435, A0A8J6PYB7)
  L-aspartate 4-semialdehyde + phosphate + NADP(+) = 4-phospho-L-aspartate + NADPH + H(+) [RHEA:24284]
Step 3 of 4: 4-hydroxy-tetrahydrodipicolinate synthase (EC 4.3.3.7). Genes: dapA (ICJ85_03680, A0A8J6Q2I6)
  L-aspartate 4-semialdehyde + pyruvate = (2S,4S)-4-hydroxy-2,3,4,5-tetrahydrodipicolinate + H2O + H(+) [RHEA:34171]
Step 4 of 4: 4-hydroxy-tetrahydrodipicolinate reductase (EC 1.17.1.8). Genes: dapB (ICJ85_13225, A0A8J6PYY4)
  (S)-2,3,4,5-tetrahydrodipicolinate + NAD(+) + H2O = (2S,4S)-4-hydroxy-2,3,4,5-tetrahydrodipicolinate + NADH + H(+) [RHEA:35323]
  (S)-2,3,4,5-tetrahydrodipicolinate + NADP(+) + H2O = (2S,4S)-4-hydroxy-2,3,4,5-tetrahydrodipicolinate + NADPH + H(+) [RHEA:35331]

Sub-pathway: DL-2,6-diaminopimelate from LL-2,6-diaminopimelate
Step 1 of 1: diaminopimelate epimerase (EC 5.1.1.7). Genes: dapF (ICJ85_03780, A0A8J6PTN9)
  (2S,6S)-2,6-diaminopimelate = meso-2,6-diaminopimelate [RHEA:15393]

Sub-pathway: L-lysine from DL-2,6-diaminopimelate
Step 1 of 1: diaminopimelate decarboxylase (EC 4.1.1.20). Genes: lysA (ICJ85_08440, A0A8J6U487)
  meso-2,6-diaminopimelate + H(+) = L-lysine + CO2 [RHEA:15101]
